Organism: Utricularia gibba
Source: MapMan bin assignment (PLAZA 5.0)

Genes assigned to this bin (3):
- unitig_0.g1091
- unitig_736.g22237
- unitig_749.g13216

MapMan bin: Vesicle trafficking > post-Golgi trafficking > coat protein recruiting > ARF-GTPase guanyl-nucleotide exchange > ARF-GEF factor (GBF)
Identifier: 22.3.2.2.1
Parent bin: Vesicle trafficking > post-Golgi trafficking > coat protein recruiting > ARF-GTPase guanyl-nucleotide exchange
